# Two-component system - Psychrobacter cryohalolentis
KEGG pathway pcr02020
Organism: Psychrobacter cryohalolentis (Prokaryotes > Bacteria > other Gammaproteobacteria > Psychrobacter)
Genes are placed on KEGG's reference pathway by orthology. The organism may not use every step.
Class: Environmental Information Processing > Signal transduction

Two-component signal transduction systems enable bacteria to sense, respond, and adapt to changes in their environment or in their intracellular state. Each two-component system consists of a sensor protein-histidine kinase (HK) and a response regulator (RR). In the prototypical two-component pathway, the sensor HK phosphorylates its own conserved His residue in response to a signal(s) in the environment. Subsequently, the phosphoryl group of HK is transferred onto a specific Asp residue on the RR. The activated RR can then effect changes in cellular physiology, often by regulating gene expression. Two-component pathways thus often enable cells to sense and respond to stimuli by inducing changes in transcription.

Interactions and regulation (reference wiring, genes placed by orthology)
  Key: -> activation, -| inhibition, => induced expression, =| repressed expression, --- binding, -+- dissociation, ..> indirect effect, -/- lost interaction, ... state change.
  Orthophosphate is linked to Pcryo_2215 [phoR] (relation type not given)
  Pcryo_2215 [phoR] -> Pcryo_2216 [phoB] (phosphorylation)
  Potassium cation is linked to Pcryo_2323 [envZ] (relation type not given)
  Pcryo_2323 [envZ] -> Pcryo_0135 [ompR] (phosphorylation)
  Pcryo_2324 [rstB] -> Pcryo_2325 [rstA] (phosphorylation)
  Pcryo_1640 [csrA] => Pcryo_0381 [barA]
  Pcryo_0381 [barA] -> Pcryo_0677 [uvrY] (phosphorylation)
  Copper is linked to Pcryo_0703 [cusS] (relation type not given)
  Pcryo_0703 [cusS] -> Pcryo_0702 [cusR] (phosphorylation)
  Nitrogen is linked to Pcryo_1716 [glnL] (relation type not given)
  Pcryo_1716 [glnL] -> Pcryo_1717 [glnG] (phosphorylation)
  Pcryo_1717 [glnG] => Pcryo_1440 [glnA]
  Pcryo_0676 [pilS] -> the complex of Pcryo_0675 [pilR] + Pcryo_0223 [rpoN] (phosphorylation)
  the complex of Pcryo_0675 [pilR] + Pcryo_0223 [rpoN] => Pcryo_0271 [pilA]/Pcryo_0269 [pilA]
  the complex of Pcryo_2098 [pilJ] + Pcryo_2096 [chpA] + Pcryo_2099 [pilI] -> Pcryo_2101 [pilG]; Pcryo_2100 [pilH] (phosphorylation)
  Pcryo_0385 [cheA] -> Pcryo_0386 [cheY] (phosphorylation)
  Pcryo_2096 [chpA] -> Pcryo_2095 [chpB] (phosphorylation)
  Pcryo_2095 [chpB] -| Pcryo_2098 [pilJ] (demethylation)
  Pcryo_2097 [pilK] -> Pcryo_2098 [pilJ] (methylation)
  Pcryo_0764 [lytS] -> Pcryo_0765 [lytT] (phosphorylation)
  Pcryo_0096 [algZ] -> Pcryo_0097 [algR] (phosphorylation)
  Pcryo_0657 [two-component system, sensor histidine kinase]/Pcryo_1951 [two-component system, sensor histidine kinase] -> Pcryo_1213 [hptB] (phosphorylation)

Genes
  Pcryo_2215: histidine kinase [K07636; EC 2.7.13.3]
  Pcryo_2216: two component transcriptional regulator, winged helix family [K07657]
  Pcryo_2219: phosphate ABC transporter substrate-binding protein, PhoT family [K02040]
  Pcryo_2323: histidine kinase [K07638; EC 2.7.13.3]
  Pcryo_0135: two component transcriptional regulator, winged helix family [K07659]
  Pcryo_1224: periplasmic sensor signal transduction histidine kinase [K07640; EC 2.7.13.3]
  Pcryo_2324: histidine kinase [K07639; EC 2.7.13.3]
  Pcryo_2325: two component transcriptional regulator, winged helix family [K07661]
  Pcryo_0157: Peptidase S1C, Do [K04771; EC 3.4.21.107]
  Pcryo_0703: signal transduction histidine kinase [K07644; EC 2.7.13.3]
  Pcryo_0702: two component heavy metal response transcriptional regulator, winged helix family [K07665]
  Pcryo_1827: protein of unknown function DUF112, transmembrane [K07793]
  Pcryo_1826: membrane protein TctB, putative [K07794]
  Pcryo_1825: Uncharacterized protein UPF0065 [K07795]
  Pcryo_0003: chromosomal replication initiator protein DnaA [K02313]
  Pcryo_0982: NAD-dependent malic enzyme [K00027; EC 1.1.1.38]
  Pcryo_0764: histidine kinase internal region [K07704; EC 2.7.13.3]
  Pcryo_0765: transcriptional regulator, LytR/AlgR family [K07705]
  Pcryo_0096: histidine kinase internal region [K08082; EC 2.7.13.3]
  Pcryo_0097: transcriptional regulator, LytR/AlgR family [K08083]
  Pcryo_0381: multi-sensor hybrid histidine kinase [K07678; EC 2.7.13.3]
  Pcryo_0677: two component transcriptional regulator, LuxR family [K07689]
  Pcryo_1640: carbon storage regulator, CsrA / carbon storage regulator, CsrA [K03563]
  Pcryo_1775: beta-lactamase [K01467; EC 3.5.2.6]
  Pcryo_1832: hypothetical protein [K27078]
  Pcryo_1829: putative signal peptide protein [K27078]
  Pcryo_1830: P pilus assembly protein chaperone PapD-like protein [K07346]
  Pcryo_1831: fimbrial biogenesis outer membrane usher protein [K07347]
  Pcryo_0441: UTP-GlnB (protein PII) uridylyltransferase, GlnD [K00990; EC 2.7.7.59]
  Pcryo_1716: signal transduction histidine kinase, nitrogen specific, NtrB [K07708; EC 2.7.13.3]
  Pcryo_1717: nitrogen metabolism transcriptional regulator, NtrC, Fis family [K07712]
  Pcryo_1440: L-glutamine synthetase [K01915; EC 6.3.1.2]
  Pcryo_0888: short chain fatty acid transporter [K02106]
  Pcryo_1068: 3-ketoacyl-CoA thiolase [K00626; EC 2.3.1.9]
  Pcryo_0278: Acetyl-CoA C-acetyltransferase [K00626; EC 2.3.1.9]
  Pcryo_1538: Acetyl-CoA C-acyltransferase [K00626; EC 2.3.1.9]
  Pcryo_0676: periplasmic sensor signal transduction histidine kinase [K02668; EC 2.7.13.3]
  Pcryo_0675: two component, sigma54 specific, transcriptional regulator, Fis family [K02667]
  Pcryo_0223: RNA polymerase, sigma 54 subunit, RpoN/SigL [K03092]
  Pcryo_0271: putative pilin protein PilA [K02650]
  Pcryo_0269: Fimbrial protein pilin [K02650]
  Pcryo_0385: putative CheA signal transduction histidine kinase [K03407; EC 2.7.13.3]
  Pcryo_0386: response regulator receiver domain protein (CheY-like) [K03413]
  Pcryo_2097: MCP methyltransferase, CheR-type [K02661]
  Pcryo_2098: methyl-accepting chemotaxis sensory transducer [K02660]
  Pcryo_2099: CheW protein [K02659]
  Pcryo_2096: CheA signal transduction histidine kinase [K06596]
  Pcryo_2101: response regulator receiver domain protein (CheY-like) [K02657]
  Pcryo_2100: response regulator receiver domain protein (CheY-like) [K02658]
  Pcryo_2095: CheB methylesterase [K06597]
  Pcryo_0337: L-glutamate ABC transporter ATP-binding protein / L-aspartate ABC transporter ATP-binding protein [K10004; EC 7.4.2.1]
  Pcryo_0336: L-aspartate ABC transporter membrane protein / L-glutamate ABC transporter membrane protein [K10002]
  Pcryo_0335: L-aspartate ABC transporter membrane protein / L-glutamate ABC transporter membrane protein [K10003]
  Pcryo_0334: L-glutamate-binding protein / L-aspartate-binding protein [K10001]
  Pcryo_1330: Glutaminase [K01425; EC 3.5.1.2]
  Pcryo_1583: Ubiquinol-cytochrome c reductase, iron-sulfur subunit [K00411; EC 7.1.1.8]
  Pcryo_1584: cytochrome b/b6-like protein [K00412]
  Pcryo_1585: cytochrome c1 [K00413]
  Pcryo_1946: cytochrome c, class I [K08738]
  Pcryo_0784: cytochrome c oxidase, cbb3-type, subunit I [K00404; EC 7.1.1.9]
  Pcryo_0783: cytochrome c oxidase, cbb3-type, subunit II [K00405]
  Pcryo_0782: Cbb3-type cytochrome oxidase component [K00407]
  Pcryo_0781: cytochrome c oxidase, cbb3-type, subunit III [K00406]
  Pcryo_1694: cytochrome bd quinol oxidase subunit 1 apoprotein [K00425; EC 7.1.1.7]
  Pcryo_1695: cytochrome bd quinol oxidase subunit 2 apoprotein [K00426; EC 7.1.1.7]
  Pcryo_0609: polysaccharide export protein [K01991]
  Pcryo_1469: protein tyrosine phosphatase [K25307; EC 3.1.3.48]
  Pcryo_0610: protein tyrosine phosphatase [K25307; EC 3.1.3.48]
  Pcryo_0611: Protein-tyrosine kinase [K16692; EC 2.7.10.3]
  Pcryo_0657: periplasmic sensor signal transduction histidine kinase [K20974; EC 2.7.13.3]
  Pcryo_1951: GAF sensor hybrid histidine kinase [K20974; EC 2.7.13.3]
  Pcryo_1213: Hpt domain protein [K20976]

Compounds on the reference map, across all species
Oxygen; Orthophosphate; L-Glutamate; D-Glucose; Manganese; Oxaloacetate; Zinc cation; Succinate; L-Aspartate; L-Glutamine; Copper; Nitrite; D-Glucose 6-phosphate; Fumarate; (S)-Malate; Citrate; Acetoacetate; CO; Potassium cation; Nitrate; Hydrogen; Nickel; Magnesium cation; Ubiquinone; Nitric oxide; L-Noradrenaline; Nitrogen; L-Adrenaline; Menaquinone; L-Fucose; Trimethylamine N-oxide; Bacitracin; Tetrathionate; (3R)-3-Hydroxydodecanoyl-[acyl-carrier protein]; 2-Demethylmenaquinone; Fe-enterobactin; Vancomycin; Lead; Polymyxin B; N-(3-(S)-Hydroxybutyryl)homoserine lactone; 3-Hydroxy-palmitic acid methyl ester; Ramoplanin A2; Colistin sulfate; Fe3+; AI-2; 3',5'-Cyclic diGMP; CAI-1; 12-Methyltetradecanoic acid; cis-11-Methyl-2-dodecenoic acid; AIP-1; CSP; AIP-2; AIP-3; AIP-4; AgrD1 peptide

Related pathways
  Oxidative phosphorylation; Peptidoglycan biosynthesis; Nitrogen metabolism; Bacterial chemotaxis; Flagellar assembly; Bacterial secretion system
